Ribosome 30S subunit in Falsihalocynthiibacter arcticus PAMC 20958

Genome GCF_000812665.2 (Alphaproteobacteria); 21 of 21 orthologous groups present.

- RpsA, Ribosomal protein S1 (COG0539): RC74_RS02790 (WP_039001525.1, 558 aa)
- RpsB, Ribosomal protein S2 (COG0052): RC74_RS16715 (WP_039003567.1, 252 aa)
- RpsC, Ribosomal protein S3 (COG0092): RC74_RS04250 (WP_039001095.1, 235 aa)
- RpsD, Ribosomal protein S4 or related protein (COG0522): RC74_RS01295 (WP_039004416.1, 206 aa)
- RpsE, Ribosomal protein S5 (COG0098): RC74_RS04180 (WP_039004066.1, 198 aa)
- RpsF, Ribosomal protein S6 (COG0360): RC74_RS14900 (WP_039002054.1, 118 aa)
- RpsG, Ribosomal protein S7 (COG0049): RC74_RS04310 (WP_039003446.1, 156 aa)
- RpsH, Ribosomal protein S8 (COG0096): RC74_RS04195 (WP_039004069.1, 130 aa)
- RpsI, Ribosomal protein S9 (COG0103): RC74_RS16955 (WP_039003530.1, 161 aa)
- RpsJ, Ribosomal protein S10 (COG0051): RC74_RS04295 (WP_038999803.1, 102 aa)
- RpsK, Ribosomal protein S11 (COG0100): RC74_RS04145 (WP_039004060.1, 129 aa)
- RpsL, Ribosomal protein S12 (COG0048): RC74_RS04315 (WP_039003445.1, 123 aa)
- RpsM, Ribosomal protein S13 (COG0099): RC74_RS04150 (WP_039004083.1, 122 aa)
- RpsN, Ribosomal protein S14 (COG0199): RC74_RS04200 (WP_039004070.1, 101 aa)
- RpsO, Ribosomal protein S15P/S13E (COG0184): RC74_RS05305 (WP_039001151.1, 89 aa)
- RpsP, Ribosomal protein S16 (COG0228): RC74_RS03840 (WP_039001617.1, 128 aa)
- RpsQ, Ribosomal protein S17 (COG0186): RC74_RS04220 (WP_039004074.1, 76 aa)
- RpsR, Ribosomal protein S18 (COG0238): RC74_RS14895 (WP_039002053.1, 75 aa)
- RpsS, Ribosomal protein S19 (COG0185): RC74_RS04260 (WP_039001093.1, 92 aa)
- RpsT, Ribosomal protein S20 (COG0268): RC74_RS06905 (WP_039003978.1, 87 aa)
- RpsU, Ribosomal protein S21 (COG0828): RC74_RS21525 (WP_082802156.1, 68 aa)
